L-histidine degradation into L-glutamate in Cytobacillus solani

Class: Amino-acid degradation. Proteins placed by automatic annotation (unreviewed entries).

Sub-pathway: N-formimidoyl-L-glutamate from L-histidine
Step 1 of 3: histidine ammonia-lyase (EC 4.3.1.3). Genes: hutH (AN957_04585, A0A0Q3SFE8)
  L-histidine = trans-urocanate + NH4(+) [RHEA:21232]
Step 2 of 3: urocanate hydratase (EC 4.2.1.49). Genes: hutU (AN957_02305, A0A0Q3VF98)
  4-imidazolone-5-propanoate = trans-urocanate + H2O [RHEA:13101]
Step 3 of 3: imidazolonepropionase (EC 3.5.2.7). Genes: hutI (AN957_02310, A0A0Q3SE49)
  4-imidazolone-5-propanoate + H2O = N-formimidoyl-L-glutamate [RHEA:23660]
